Organism: Shewanella atlantica. Proteins placed by automatic annotation (unreviewed entries).

Member: glycerol-3-phosphate dehydrogenase [NAD(P)(+)] (EC 1.1.1.94); glycerol-3-phosphate dehydrogenase (NAD(+)) (EC 1.1.1.8). Genes: gpsA (EKG39_21180, A0A3S0KBI6)
  sn-glycerol 3-phosphate + NAD(+) = dihydroxyacetone phosphate + NADH + H(+) [RHEA:11092]
  sn-glycerol 3-phosphate + NADP(+) = dihydroxyacetone phosphate + NADPH + H(+) [RHEA:11096]

Pathway: glycerophospholipid metabolism (membrane lipid metabolism) in Shewanella atlantica.
